CTP biosynthesis via salvage pathway in Aspergillus transmontanensis

Class: Pyrimidine metabolism. Proteins placed by automatic annotation (unreviewed entries).

Sub-pathway: CTP from cytidine
Step 1 of 3: uridine/cytidine kinase (EC 2.7.1.48). Genes: BDV41DRAFT_438912 (A0A5N6VLA3)
  cytidine + ATP = CMP + ADP + H(+) [RHEA:24674]
  uridine + ATP = UMP + ADP + H(+) [RHEA:16825]
